Riboflavin biosynthesis in Methanosphaerula palustris E1-9c

Class: Cofactor biosynthesis. Proteins placed by automatic annotation (unreviewed entries).

Sub-pathway: 2-hydroxy-3-oxobutyl phosphate from D-ribulose 5-phosphate
Step 1 of 1: 3,4-dihydroxy-2-butanone-4-phosphate synthase (EC 4.1.99.12). Genes: Mpal_2513 (B8GET5), Mpal_2514 (B8GET6)
  D-ribulose 5-phosphate = (2S)-2-hydroxy-3-oxobutyl phosphate + formate + H(+) [RHEA:18457]

Sub-pathway: riboflavin from 2-hydroxy-3-oxobutyl phosphate and 5-amino-6-(D-ribitylamino)uracil
Step 1 of 2: 6,7-dimethyl-8-ribityllumazine synthase (EC 2.5.1.78). Genes: ribH (Mpal_0420, B8GKB1)
  (2S)-2-hydroxy-3-oxobutyl phosphate + 5-amino-6-(D-ribitylamino)uracil = 6,7-dimethyl-8-(1-D-ribityl)lumazine + phosphate + 2 H2O + H(+) [RHEA:26152]
Step 2 of 2: riboflavin synthase (EC 2.5.1.9). Genes: Mpal_0419 (B8GKB0)
  2 6,7-dimethyl-8-(1-D-ribityl)lumazine + H(+) = 5-amino-6-(D-ribitylamino)uracil + riboflavin [RHEA:20772]

Not placed at a step:
Member: 2,5-diamino-6-(ribosylamino)-4(3H)-pyrimidinone 5'-phosphate reductase (EC 1.1.1.302). Genes: Mpal_1313 (B8GHP1)
  2,5-diamino-6-(1-D-ribitylamino)pyrimidin-4(3H)-one 5'-phosphate + NADP(+) = 2,5-diamino-6-(1-D-ribosylamino)pyrimidin-4(3H)-one 5'-phosphate + NADPH + H(+) [RHEA:27278]
  2,5-diamino-6-(1-D-ribitylamino)pyrimidin-4(3H)-one 5'-phosphate + NAD(+) = 2,5-diamino-6-(1-D-ribosylamino)pyrimidin-4(3H)-one 5'-phosphate + NADH + H(+) [RHEA:27274]
Other members. Genes: Mpal_2094 (B8GDP1)
